# Linoleic acid metabolism - Panulirus ornatus (ornate spiny lobster)
KEGG pathway porn00591
Organism: Panulirus ornatus (ornate spiny lobster) (Eukaryotes > Animals > other Arthropods > Crustaceans)
Projected from a reference pathway through KEGG orthologs, so not all of it need apply to this organism.
Only part of this genome's gene assignments is listed here.
Class: Metabolism > Lipid metabolism

## Reactions
* Phosphatidylcholine => Linoleate. Phosphatidylcholine + H2O <=> 1-Acyl-sn-glycero-3-phosphocholine + Linoleate (R07064, EC 3.1.1.4). Catalysed by secretory phospholipase A2: 139745670; cytosolic phospholipase A2: 139765849; calcium-independent phospholipase A2: iPLA2-VIA (139745799), 139753646.
* Linoleate => 9(10)-EpOME. Linoleate + Oxygen + NADPH + H+ <=> 9(10)-EpOME + NADP+ + H2O (R07055, EC 1.14.14.1). Catalysed by cytochrome P450 family 2 subfamily J: 139764138; cytochrome P450 family 3 subfamily A: 139759985.
* Linoleate => 12(13)-EpOME. Linoleate + Oxygen + NADPH + H+ <=> 12(13)-EpOME + NADP+ + H2O (R07056, EC 1.14.14.1). Catalysed by cytochrome P450 family 2 subfamily J: 139764138; cytochrome P450 family 3 subfamily A: 139759985.
